Organism: Shuttleworthella satelles DSM 14600. Proteins placed by automatic annotation (unreviewed entries).

Member: glycerol-3-phosphate dehydrogenase [NAD(P)(+)] (EC 1.1.1.94); glycerol-3-phosphate dehydrogenase (NAD(+)) (EC 1.1.1.8). Genes: gpsA (GCWU000342_01107, C4GB06)
  sn-glycerol 3-phosphate + NAD(+) = dihydroxyacetone phosphate + NADH + H(+) [RHEA:11092]
  sn-glycerol 3-phosphate + NADP(+) = dihydroxyacetone phosphate + NADPH + H(+) [RHEA:11096]

Pathway: glycerophospholipid metabolism (membrane lipid metabolism) in Shuttleworthella satelles DSM 14600.
